Organism: Paraburkholderia panacisoli. Proteins placed by automatic annotation (unreviewed entries).

Sub-pathway: 3-deoxy-D-manno-octulosonate from D-ribulose 5-phosphate
Step 2 of 3: 3-deoxy-8-phosphooctulonate synthase (EC 2.5.1.55). Genes: kdsA (FVF58_01540, A0A5B0HLD2)
  D-arabinose 5-phosphate + phosphoenolpyruvate + H2O = 3-deoxy-alpha-D-manno-2-octulosonate-8-phosphate + phosphate [RHEA:14053]

Pathway: 3-deoxy-D-manno-octulosonate biosynthesis (carbohydrate biosynthesis) in Paraburkholderia panacisoli.
